Organism: Physcomitrium patens
Source: MapMan bin assignment (MapMan store resource 542)

Genes assigned to this bin (1):
- pp3c19_14430v3.1

MapMan bin: Cell wall organisation > lignin > monolignol biosynthesis > caffeoyl shikimate esterase (CSE)
Identifier: 21.6.1.3
Parent bin: Cell wall organisation > lignin > monolignol biosynthesis
